Organism: Priestia filamentosa. Proteins placed by automatic annotation (unreviewed entries).

Member. Genes: BEH_14980 (A0A1X7DNM0)
  D-allulose 6-phosphate = keto-D-fructose 6-phosphate [RHEA:28426]

Pathway: D-allose degradation (carbohydrate degradation) in Priestia filamentosa.
